EMBL GEMs Aliiroseovarius crassostreae CV919 312: Fatty Acid Degradation
Organism: Aliiroseovarius crassostreae CV919 312
3 reactions and 4 genes.
The model file names no subsystems; reactions are grouped by the subsystem or pathway that their identifiers have in BiGG, VMH, KEGG or MetaCyc, so a group may be only a fragment of its pathway.

reaction | equation | compartment | EC | gene rule | PMID
ACOAD1: Acyl-CoA dehydrogenase (butanoyl-CoA) | Crotonoyl-CoA + H+ + Nicotinamide adenine dinucleotide - reduced -> Butanoyl-CoA + Nicotinamide adenine dinucleotide | cytosol | 1.3.99.2 | WP_055187275.1 or WP_055189527.1 | -
ACOAD2: Acyl-CoA dehydrogenase (hexanoyl-CoA) | H+ + Trans-Hex-2-enoyl-CoA + Nicotinamide adenine dinucleotide - reduced -> Hexanoyl-CoA (n-C6:0CoA) + Nicotinamide adenine dinucleotide | cytosol | 1.3.1.44 | WP_055189527.1 | -
FACOAL140: Fatty acid  CoA ligase  tetradecanoate | ATP + Coenzyme A + Tetradecanoate (n-C14:0) -> AMP + Diphosphate + Tetradecanoyl-CoA (n-C14:0CoA) | cytosol | - | WP_055188883.1 or WP_055190510.1 | -

Genes: WP_055187275.1, WP_055189527.1, WP_055188883.1, WP_055190510.1